One subsystem of EMBL GEMs Chromohalobacter salexigens DSM 3043, a genome-scale metabolic model of Chromohalobacter salexigens DSM 3043: 17 reactions and 15 genes.
The model file names no subsystems; reactions are grouped by the subsystem or pathway that their identifiers have in BiGG, VMH, KEGG or MetaCyc, so a group may be only a fragment of its pathway.

1. Cystathionine b-lyase, EC 4.4.1.8
   L-Cystathionine + H2O -> L-Homocysteine + Ammonium + Pyruvate  (cytosol)
   Genes: CSAL_RS06450 or CSAL_RS15350

2. Homocysteine S-methyltransferase, EC 2.1.1.10
   S-Adenosyl-L-methionine + L-Homocysteine -> S-Adenosyl-L-homocysteine + H+ + L-Methionine  (cytosol)
   Genes: CSAL_RS00340

3. S-adenosylhomocysteine nucleosidase, EC 3.2.2.9
   S-Adenosyl-L-homocysteine + H2O -> Adenine + S-Ribosyl-L-homocysteine  (cytosol)
   Genes: mtnN

4. S-ribosylhomocysteine cleavage enzyme, EC 4.4.1.21
   S-Ribosyl-L-homocysteine -> 4,5-dihydroxy-2,3-pentanedione + L-Homocysteine  (cytosol)
   Genes: CSAL_RS10425

5. 4,5-dihydroxy-2,3-pentanedione cyclization (spontaneous)
   4,5-dihydroxy-2,3-pentanedione -> (2R,4S)-2-methyl-2,4-dihydroxydihydrofuran-3-one  (cytosol)
   Genes: none (spontaneous)

6. (2R,4S)-2-methyl-2,3,3,4-tetrahydroxytetrahydrofuran synthesis (spontaneous)
   H2O + (2R,4S)-2-methyl-2,4-dihydroxydihydrofuran-3-one -> (2R,4S)-2-methyl-2,3,3,4-tetrahydroxytetrahydrofuran  (cytosol)
   Genes: none (spontaneous)

7. Methionine synthase, EC 2.1.1.13
   5-Methyltetrahydrofolate + L-Homocysteine -> H+ + L-Methionine + 5,6,7,8-Tetrahydrofolate  (cytosol)
   Genes: CSAL_RS00340 or metE or metH

8. Methionine adenosyltransferase, EC 2.5.1.6
   ATP + H2O + L-Methionine -> S-Adenosyl-L-methionine + Phosphate + Diphosphate  (cytosol)
   Genes: metK

9. Cytosine 5 methyltransferase, EC 2.1.1.37
   S-Adenosyl-L-methionine + Cytosine <-> S-Adenosyl-L-homocysteine + H+ + 5-Methylcytosine  (cytosol)

10. Methionine g lyase, EC 4.4.1.11
   H2O + L-Methionine -> 2-Oxobutanoate + Ammonium + Methanethiol  (cytosol)
   Genes: CSAL_RS06450

11. Methionine oxidation (spontaneous)
   Hydrogen peroxide + L-Methionine -> H2O + L-Methionine Sulfoxide  (cytosol)
   Genes: none (spontaneous)

12. L-methionine-S-oxide reductase, EC 1.8.4.14
   L-Methionine Sulfoxide + Reduced thioredoxin -> H2O + L-Methionine + Oxidized thioredoxin  (cytosol)
   Genes: msrB or (msrA and trxA) or (msrA and CSAL_RS15345)

13. Methionine oxidation 2 (spontaneous)
   Hydrogen peroxide + L-Methionine -> H2O + L-methionine-R-sulfoxide  (cytosol)
   Genes: none (spontaneous)

14. L-methionine-R-sulfoxide reductase, EC 1.8.4.14
   L-methionine-R-sulfoxide + Reduced thioredoxin -> H2O + L-Methionine + Oxidized thioredoxin  (cytosol)
   Genes: msrB or (msrB and trxA) or (msrB and CSAL_RS15345)

15. METS, EC 2.1.1.13
   5-Methyltetrahydrofolate + L-Homocysteine -> L-Methionine + 5,6,7,8-Tetrahydrofolate  (cytosol)
   Genes: metE or metH

16. Homoserine O trans acetylase, EC 2.3.1.31
   Acetyl-CoA + L-Homoserine <-> Coenzyme A + O Acetyl L homoserine  (cytosol)
   Genes: CSAL_RS17150 or (metW and metX)

17. O acetylhomoserine  thiol  lyase, EC 2.5.1.49
   Hydrogen sulfide + O Acetyl L homoserine -> Acetate + H+ + L-Homocysteine  (cytosol)

Genes: mtnN, CSAL_RS06450, CSAL_RS15350, CSAL_RS00340, CSAL_RS17150, metW, metX, metK, metE, metH, msrB, msrA, trxA, CSAL_RS15345, CSAL_RS10425

Subsystem: Methionine Metabolism